(R)-pantothenate biosynthesis in Marinicauda salina

Class: Cofactor biosynthesis. Proteins placed by automatic annotation (unreviewed entries).

Sub-pathway: (R)-pantoate from 3-methyl-2-oxobutanoate
Step 1 of 2: 3-methyl-2-oxobutanoate hydroxymethyltransferase (EC 2.1.2.11). Genes: panB (DDZ18_06710, A0A2U2BTP2)
  (6R)-5,10-methylene-5,6,7,8-tetrahydrofolate + 3-methyl-2-oxobutanoate + H2O = 2-dehydropantoate + (6S)-5,6,7,8-tetrahydrofolate [RHEA:11824]

Sub-pathway: beta-alanine from L-aspartate
Step 1 of 1: aspartate 1-decarboxylase (EC 4.1.1.11). Genes: panD (DDZ18_09475, A0A2U2BSF9)
  L-aspartate + H(+) = beta-alanine + CO2 [RHEA:19497]

Sub-pathway: (R)-pantothenate from (R)-pantoate and beta-alanine
Step 1 of 1: pantoate--beta-alanine ligase (AMP-forming) (EC 6.3.2.1). Genes: panC (DDZ18_12030, A0A2U2BR60)
  (R)-pantoate + beta-alanine + ATP = (R)-pantothenate + AMP + diphosphate + H(+) [RHEA:10912]
